MapMan bin: RNA processing > organelle machinery > pre-mRNA splicing > plastidial RNA splicing > splicing factor (OTP51)
Species: Citrus clementina
Database: MapMan bin assignment (PLAZA 5.0)
Identifier: 16.11.4.1.4
Parent bin: RNA processing > organelle machinery > pre-mRNA splicing > plastidial RNA splicing

Genes assigned to this bin (1):
- LOC18035012 (pentatricopeptide repeat-containing protein At2g15820, chloroplastic)
